A KEGG organism pathway
Organism: Vitreoscilla filiformis (Prokaryotes > Bacteria > Betaproteobacteria > Vitreoscilla)
Genes are placed on KEGG's reference pathway by orthology. The organism may not use every step.

## Reactions
  4-Maleylacetoacetate <=> 4-Fumarylacetoacetate (R03181, EC 5.2.1.2). Catalysed by maleylacetoacetate isomerase: VITFI_CDS2048.
  4-Fumarylacetoacetate => Fumarate + Acetoacetate. Acetoacetate + Fumarate <=> 4-Fumarylacetoacetate + H2O (R01364, EC 3.7.1.2). Catalysed by fumarylacetoacetase: VITFI_CDS0227; fumarylacetoacetate (FAA) hydrolase: VITFI_CDS1398.
  Lactoyl-CoA => (S)-Lactate. Lactoyl-CoA + Acetate <=> (S)-Lactate + Acetyl-CoA (R05508, EC 2.8.3.1). Catalysed by propionate CoA-transferase: VITFI_CDS3130.
  3-Vinylcatechol => 2-Hydroxy-6-oxoocta-2,4,7-trienoate. 3-Vinylcatechol + Oxygen <=> 2-Hydroxy-6-oxoocta-2,4,7-trienoate (R05404, EC 1.13.11.2). Catalysed by catechol 2,3-dioxygenase: VITFI_CDS1389.
  2-Hydroxy-6-oxoocta-2,4,7-trienoate => Acrylic acid + 2-Hydroxy-2,4-pentadienoate. 2-Hydroxy-6-oxoocta-2,4,7-trienoate + H2O <=> 2-Hydroxy-2,4-pentadienoate + Acrylic acid (R05362, EC 3.7.1.9). Catalysed by 2-hydroxymuconate-semialdehyde hydrolase: VITFI_CDS1372.

Name of this pathway: Styrene degradation - Vitreoscilla filiformis
KEGG pathway vff00643
Class: Metabolism > Xenobiotics biodegradation and metabolism
